One subsystem of model_VN_M9_vio-o2 (27410/group-assignment-2021-group_1_vibrio_natriegens_2021), a genome-scale metabolic model of Vibrio natriegens NBRC 15636 = ATCC 14048 = DSM 759: 3 reactions and 4 genes.
The model file names no subsystems; reactions are grouped by the subsystem or pathway that their identifiers have in BiGG, VMH, KEGG or MetaCyc, so a group may be only a fragment of its pathway.

- FMN + H2O -> Phosphate + Riboflavin in the cytosol. ACP1 FMN (EC 3.1.3.2), encoded by WP_024372975.1.
- GTP + 3 H2O -> Formate + 2 H+ + Diphosphate + 2 5 Diamino 6 hydroxy 4 5 phosphoribosylamino pyrimidine in the cytosol. GTP cyclohydrolase II, encoded by WP_014231011.1 or WP_020335545.1.
- H+ + H2O + 2 5 Diamino 6 hydroxy 4 5 phosphoribosylamino pyrimidine -> 5-Amino-6-(5'-phosphoribosylamino)uracil + Ammonium in the cytosol. Diaminohydroxyphosphoribosylaminopyrimidine deaminase, encoded by WP_014234077.1.

Subsystem: Riboflavin metabolism